Histidine biosynthesis in Rhodothermaceae bacterium RA

Genome GCA_001518995.2 (Other_Bacteria); 8 of 11 orthologous groups present.

- PrsA, Phosphoribosylpyrophosphate synthetase (COG0462; EC 2.7.6.1): AWN76_008645 (ARA93220.1, 313 aa)
  D-ribose 5-phosphate + ATP = 5-phospho-alpha-D-ribose 1-diphosphate + AMP + H(+)
- HisG, ATP phosphoribosyltransferase (COG0040; EC 2.4.2.17): AWN76_006105 (ARA92776.1, 309 aa)
  1-(5-phospho-beta-D-ribosyl)-ATP + diphosphate = 5-phospho-alpha-D-ribose 1-diphosphate + ATP
- HisI1, Phosphoribosyl-AMP cyclohydrolase (COG0139; EC 3.5.4.19): AWN76_017030 (ARA94687.1, 129 aa)
  1-(5-phospho-beta-D-ribosyl)-5'-AMP + H2O = 1-(5-phospho-beta-D-ribosyl)-5-[(5-phospho-beta-D-ribosylamino)methylideneamino]imidazole-4-carboxamide
- HisA, Phosphoribosylformimino-5-aminoimidazole carboxamide ribonucleotide (ProFAR) isomerase (COG0106; EC 5.3.1.16): AWN76_004640 (ARA92527.1, 265 aa)
  1-(5-phospho-beta-D-ribosyl)-5-[(5-phospho-beta-D-ribosylamino)methylideneamino]imidazole-4-carboxamide = 5-[(5-phospho-1-deoxy-D-ribulos-1-ylimino)methylamino]-1-(5-phospho-beta-D-ribosyl)imidazole-4-carboxamide
- HisF, Imidazole glycerol-phosphate, synthase subunit (COG0107; EC 4.3.2.10): AWN76_004645 (ARA92528.1, 259 aa)
  5-[(5-phospho-1-deoxy-D-ribulos-1-ylimino)methylamino]-1-(5-phospho-beta-D-ribosyl)imidazole-4-carboxamide + L-glutamine = D-erythro-1-(imidazol-4-yl)glycerol 3-phosphate + 5-amino-1-(5-phospho-beta-D-ribosyl)imidazole-4-carboxamide + L-glutamate + H(+)
- HisH, Imidazole glycerol-phosphate synthase, glutamine amidotransferase subunit (COG0118; EC 4.3.2.10): AWN76_004635 (ARA92526.1, 225 aa)
  5-[(5-phospho-1-deoxy-D-ribulos-1-ylimino)methylamino]-1-(5-phospho-beta-D-ribosyl)imidazole-4-carboxamide + L-glutamine = D-erythro-1-(imidazol-4-yl)glycerol 3-phosphate + 5-amino-1-(5-phospho-beta-D-ribosyl)imidazole-4-carboxamide + L-glutamate + H(+)
- HisB2, Imidazole glycerol-phosphate dehydratase (COG0131; EC 4.2.1.19): AWN76_004625 (ARA92524.1, 289 aa)
  D-erythro-1-(imidazol-4-yl)glycerol 3-phosphate = 3-(imidazol-4-yl)-2-oxopropyl phosphate + H2O
- HisD, Histidinol dehydrogenase (COG0141; EC 1.1.1.23): AWN76_016755 (ARA95186.1, 443 aa)
  L-histidinol + 2 NAD(+) + H2O = L-histidine + 2 NADH + 3 H(+)
Not found in this genome: HisI2 (COG0140), HisB1/GmhB (COG0241), HIS2 (COG1387)
